Aureococcus anophagefferens virus

Carbohydrate-active enzymes of this genome, by CAZy family (locus or protein name [GenBank protein]).
Taxonomy ID: 1474867
Lineage: Viruses; Varidnaviria; Bamfordvirae; Nucleocytoviricota; Megaviricetes; Imitervirales; Paramivirineae; Schizomimiviridae; Kratosvirus; Kratosvirus quantuckense
GlycosylTransferases (GT) in 6 proteins; Polysaccharide Lyases (PL) in 3 proteins

GT2+GTnc (1): AaV_192 [AII17204.1]
GT25+GT25 (1): AaV_378 [AII17203.1]
GT77 (1): AaV_383 [AII17144.1]
GTnc+GT7 (1): AaV_274 [AII16943.1]
PL1 (3): AaV_375 [AII17138.1]; AaV_003 [AII17139.1]; AaV_038 [AII17140.1]